Organism: Heyndrickxia shackletonii. Proteins placed by automatic annotation (unreviewed entries).

Sub-pathway: 5-phospho-alpha-D-ribose 1-diphosphate from D-ribose 5-phosphate (route I)
Step 1 of 1: ribose-phosphate diphosphokinase (EC 2.7.6.1). Genes: prs (AN964_20590, A0A0Q3WLY7)
  D-ribose 5-phosphate + ATP = 5-phospho-alpha-D-ribose 1-diphosphate + AMP + H(+) [RHEA:15609]

Not placed at a step:
Member: phosphopentomutase (EC 5.4.2.7). Genes: deoB (AN964_09120, A0A0Q3WX42)
  alpha-D-ribose 1-phosphate = D-ribose 5-phosphate [RHEA:18793]
  2-deoxy-alpha-D-ribose 1-phosphate = 2-deoxy-D-ribose 5-phosphate [RHEA:27658]

Pathway: 5-phospho-alpha-D-ribose 1-diphosphate biosynthesis (metabolic intermediate biosynthesis) in Heyndrickxia shackletonii.
